# Aminoacyl-tRNA biosynthesis - Edaphobacter sp. 12200R-103
KEGG pathway eda00970
Organism: Edaphobacter sp. 12200R-103 (Prokaryotes > Bacteria > Acidobacteriota > Edaphobacter)
Projected from a reference pathway through KEGG orthologs, so not all of it need apply to this organism.
Class: Genetic Information Processing > Translation

[Reactions]
- L-Asparaginyl-tRNA(Asn) => L-Aspartyl-tRNA(Asn). L-Asparaginyl-tRNA(Asn) + L-Glutamate + Orthophosphate + ADP <=> L-Aspartyl-tRNA(Asn) + L-Glutamine + ATP + H2O (R04212, EC 6.3.5.6). Catalysed by aspartyl-tRNA(Asn)/glutamyl-tRNA(Gln) amidotransferase subunit A: gatA (GWR55_15520); aspartyl-tRNA(Asn)/glutamyl-tRNA(Gln) amidotransferase subunit B: gatB (GWR55_14820); aspartyl-tRNA(Asn)/glutamyl-tRNA(Gln) amidotransferase subunit C: gatC (GWR55_15515).
- Glutaminyl-tRNA => L-Glutamyl-tRNA(Gln). Glutaminyl-tRNA + L-Glutamate + Orthophosphate + ADP <=> L-Glutamyl-tRNA(Gln) + L-Glutamine + ATP + H2O (R03905, EC 6.3.5.7). Catalysed by aspartyl-tRNA(Asn)/glutamyl-tRNA(Gln) amidotransferase subunit A: gatA; aspartyl-tRNA(Asn)/glutamyl-tRNA(Gln) amidotransferase subunit B: gatB; aspartyl-tRNA(Asn)/glutamyl-tRNA(Gln) amidotransferase subunit C: gatC.
- L-Glutamate => L-Glutamyl-tRNA(Glu). tRNA(Glu) + L-Glutamate + ATP <=> L-Glutamyl-tRNA(Glu) + Diphosphate + AMP (R05578, EC 6.1.1.17). Catalysed by glutamyl-tRNA synthetase: GWR55_04510.

[Other genes on the map]
- GWR55_08465: tRNA-Ala [K14218]
- GWR55_11135: tRNA-Ala [K14218]
- GWR55_16660: tRNA-Ala [K14218]
- GWR55_06555: tRNA-Arg [K14219]
- GWR55_06575: tRNA-Arg [K14219]
- GWR55_07070: tRNA-Arg [K14219]
- GWR55_09695: tRNA-Arg [K14219]
- GWR55_15795: tRNA-Arg [K14219]
- GWR55_03155: tRNA-Asn [K14220]
- GWR55_06315: tRNA-Asp [K14221]
- GWR55_07525: tRNA-Cys [K14222]
- GWR55_10995: tRNA-Cys [K14222]
- GWR55_03820: tRNA-Gln [K14223]
- GWR55_12875: tRNA-Gln [K14223]
- GWR55_07920: tRNA-Glu [K14224]
- GWR55_07925: tRNA-Glu [K14224]
- GWR55_08160: tRNA-Glu [K14224]
- GWR55_00120: tRNA-Gly [K14225]
- GWR55_00875: tRNA-Gly [K14225]
- GWR55_07520: tRNA-Gly [K14225]
- GWR55_11635: tRNA-His [K14226]
- GWR55_11140: tRNA-Ile [K14227]
- GWR55_01650: tRNA-Leu [K14228]
- GWR55_02930: tRNA-Leu [K14228]
- GWR55_05070: tRNA-Leu [K14228]
- GWR55_17485: tRNA-Leu [K14228]
- GWR55_18765: tRNA-Leu [K14228]
- GWR55_04610: tRNA-Lys [K14229]
- GWR55_05150: tRNA-Lys [K14229]
- GWR55_04190: tRNA-Met [K14230]
- GWR55_15470: tRNA-Ile [K14230]
- GWR55_17645: tRNA-Met [K14230]
- GWR55_18040: tRNA-Phe [K14231]
- GWR55_09305: tRNA-Pro [K14232]
- GWR55_11645: tRNA-Pro [K14232]
- GWR55_17355: tRNA-Pro [K14232]
- GWR55_01285: tRNA-Ser [K14233]
- GWR55_04385: tRNA-Ser [K14233]
- GWR55_15850: tRNA-Ser [K14233]
- GWR55_16855: tRNA-Ser [K14233]
- GWR55_00105: tRNA-Thr [K14234]
- GWR55_00115: tRNA-Thr [K14234]
- GWR55_16715: tRNA-Thr [K14234]
- GWR55_00145: tRNA-Trp [K14235]
- GWR55_00110: tRNA-Tyr [K14236]
- GWR55_00570: tRNA-Val [K14237]
- GWR55_01525: tRNA-Val [K14237]
- GWR55_11470: tRNA-Val [K14237]
